Organism: Mucilaginibacter hurinus. Proteins placed by automatic annotation (unreviewed entries).

Sub-pathway: CoA from (R)-pantothenate
Step 1 of 5: pantothenate kinase (EC 2.7.1.33). Genes: coaX (DJ568_12515, A0A367GP67)
  (R)-pantothenate + ATP = (R)-4'-phosphopantothenate + ADP + H(+) [RHEA:16373]
Step 3 of 5: phosphopantothenoylcysteine decarboxylase (EC 4.1.1.36); phosphopantothenate--cysteine ligase (CTP) (EC 6.3.2.5). Genes: coaBC (DJ568_05805, A0A367GRD8)
  N-[(R)-4-phosphopantothenoyl]-L-cysteine + H(+) = (R)-4'-phosphopantetheine + CO2 [RHEA:16793]
  (R)-4'-phosphopantothenate + L-cysteine + CTP = N-[(R)-4-phosphopantothenoyl]-L-cysteine + CMP + diphosphate + H(+) [RHEA:19397]
Step 4 of 5: pantetheine-phosphate adenylyltransferase (EC 2.7.7.3). Genes: coaD (DJ568_05110, A0A367GRN4)
  (R)-4'-phosphopantetheine + ATP + H(+) = 3'-dephospho-CoA + diphosphate [RHEA:19801]
Step 5 of 5: dephospho-CoA kinase (EC 2.7.1.24). Genes: coaE (DJ568_14160, A0A367GLY8)
  3'-dephospho-CoA + ATP = ADP + CoA + H(+) [RHEA:18245]

Pathway: coenzyme A biosynthesis (cofactor biosynthesis) in Mucilaginibacter hurinus.
